Methionine Metabolism in Bdellovibrio exovorus JSS
Subsystem of EMBL GEMs Bdellovibrio exovorus JSS, a genome-scale metabolic model of Bdellovibrio exovorus JSS. It holds 17 reactions and 8 genes.
The model file names no subsystems; reactions are grouped by the subsystem or pathway that their identifiers have in BiGG, VMH, KEGG or MetaCyc, so a group may be only a fragment of its pathway.

- Acetyl-CoA + L-Homoserine <-> Coenzyme A + O Acetyl L homoserine in the cytosol. Homoserine O trans acetylase (EC 2.3.1.31), encoded by WP_015470137.1.
- Hydrogen sulfide + O Acetyl L homoserine -> Acetate + H+ + L-Homocysteine in the cytosol. O acetylhomoserine  thiol  lyase (EC 2.5.1.49), encoded by WP_051056802.1.
- S-Adenosyl-L-homocysteine + H2O <-> Adenosine + L-Homocysteine in the cytosol. Adenosylhomocysteinase (EC 3.3.1.1), encoded by WP_015470316.1.
- L-Homocysteine + L-Serine -> L-Cystathionine + H2O in the cytosol. Cystathionine beta synthase (EC 4.2.1.22), encoded by WP_015469042.1 or WP_015471205.1.
- L-Cystathionine + H2O -> 2-Oxobutanoate + L-Cysteine + Ammonium in the cytosol. Cystathionine g lyase (EC 4.4.1.1), encoded by WP_051056802.1.
- L-Cysteine + O Acetyl L homoserine -> Acetate + L-Cystathionine + H+ in the cytosol. Metb1 (EC 2.5.1.48), encoded by WP_051056802.1.
- L-Cysteine + O-Succinyl-L-homoserine -> L-Cystathionine + H+ + Succinate in the cytosol. O-succinylhomoserine lyase (L-cysteine) (EC 2.5.1.48), encoded by WP_051056802.1.
- L-Homoserine + Succinyl-CoA -> Coenzyme A + O-Succinyl-L-homoserine in the cytosol. Homoserine O-succinyltransferase (EC 2.3.1.46), no gene assigned.
- Hydrogen sulfide + O-Succinyl-L-homoserine -> H+ + L-Homocysteine + Succinate in the cytosol. O-succinylhomoserine lyase (H2S) (EC 2.5.1.48), encoded by WP_051056802.1.
- H2O + O-Succinyl-L-homoserine -> 2-Oxobutanoate + H+ + Ammonium + Succinate in the cytosol. O succinylhomoserine lyase  elimination   reversible (EC 4.2.99.9), encoded by WP_051056802.1.
- S-Adenosyl-L-methionine + Cytosine <-> S-Adenosyl-L-homocysteine + H+ + 5-Methylcytosine in the cytosol. Cytosine 5 methyltransferase (EC 2.1.1.37), no gene assigned.
- ATP + H2O + L-Methionine -> S-Adenosyl-L-methionine + Phosphate + Diphosphate in the cytosol. Methionine adenosyltransferase (EC 2.5.1.6), encoded by WP_015469450.1.
- H2O + L-Methionine -> 2-Oxobutanoate + Ammonium + Methanethiol in the cytosol. Methionine g lyase (EC 4.4.1.11), encoded by WP_041575220.1.
- Hydrogen peroxide + L-Methionine -> H2O + L-Methionine Sulfoxide in the cytosol. Methionine oxidation (spontaneous), spontaneous (no gene).
- L-Methionine Sulfoxide + Reduced thioredoxin -> H2O + L-Methionine + Oxidized thioredoxin in the cytosol. L-methionine-S-oxide reductase (EC 1.8.4.14), encoded by WP_015469136.1.
- Hydrogen peroxide + L-Methionine -> H2O + L-methionine-R-sulfoxide in the cytosol. Methionine oxidation 2 (spontaneous), spontaneous (no gene).
- L-methionine-R-sulfoxide + Reduced thioredoxin -> H2O + L-Methionine + Oxidized thioredoxin in the cytosol. L-methionine-R-sulfoxide reductase (EC 1.8.4.14), encoded by WP_015469136.1.